Polypeptide chain elongation in Trinickia fusca

Class: Protein biosynthesis. Proteins placed by automatic annotation (unreviewed entries).

Other members. Genes: efp (D7S89_00420, A0A494XQH8)
